Nucleotide Metabolism in Geodermatophilus soli DSM 45843
Subsystem of EMBL GEMs Geodermatophilus soli DSM 45843, a genome-scale metabolic model of Geodermatophilus soli DSM 45843. It holds 4 reactions and 4 genes.
The model file names no subsystems; reactions are grouped by the subsystem or pathway that their identifiers have in BiGG, VMH, KEGG or MetaCyc, so a group may be only a fragment of its pathway.

reaction | equation | compartment | EC | gene rule | PMID
ADK2: Adenylate kinase (Inorganic triphosphate) | AMP + Inorganic triphosphate ⇌ ADP + Diphosphate | cytosol | 2.7.4.3 | WP_091238777.1 | -
CMPDAi: CMP deaminase | CMP + H+ + H2O → Ammonium + UMP | cytosol | 3.5.4.12 | WP_091240210.1 | -
CTPS1: CTP synthase  NH3 | ATP + Ammonium + UTP → ADP + CTP + 2 H+ + Phosphate | cytosol | 6.3.4.2 | WP_091242026.1 | -
MCSNAH: 5-Methylcytosine aminohydrolase | H+ + H2O + 5-Methylcytosine ⇌ Ammonium + Thymine | cytosol | 3.5.4.1 | WP_091246395.1 | -